Organism: Emticicia oligotrophica DSM 17448, genome GCF_000263195.1 (Bacteroidota); 5 of 12 orthologous groups of one pathway present.

- RlmF, 23S rRNA A1618 N6-methylase RlmF (COG3129; EC 2.1.1.181): EMTOL_RS16485 (WP_015030448.1, 314 aa)
- RlmK, 23S rRNA G2069 N7-methylase RlmK or C1962 C5-methylase RlmI (COG1092; EC 2.1.1.264): EMTOL_RS00015 (WP_015027196.1, 398 aa), EMTOL_RS18400 (WP_015030832.1, 303 aa)
- RlmN, 23S rRNA A2503 and tRNA A37 adenine C2-methylase RlmN (COG0820; EC 2.1.1.192): EMTOL_RS11550 (WP_015029468.1, 351 aa)
- RlhA, 23S rRNA C2501 and tRNA U34 5'-hydroxylation protein RlhA/YrrN/YrrO (COG0826): EMTOL_RS00230 (WP_015027239.1, 412 aa), EMTOL_RS03775 (WP_015027941.1, 629 aa)
- RluA, 23S rRNA- or tRNA-specific pseudouridine synthase RluA (COG0564; EC 5.4.99.28;EC 5.4.99.29): EMTOL_RS03200 (WP_015027827.1, 230 aa), EMTOL_RS04050 (WP_015027994.1, 267 aa), EMTOL_RS06430 (WP_015028461.1, 242 aa), EMTOL_RS11715 (WP_015029501.1, 303 aa), EMTOL_RS19095 (WP_015030970.1, 343 aa)
Not found in this genome: RlmE (COG0293), RlmH (COG1576), RlmJ (COG2961), RlmL (COG0116), RlmM (COG2933), MrnC (COG1939), YhaM (COG3481)

Pathway or system: 23S rRNA modification.
